One subsystem of EMBL GEMs Azorhizobium doebereinerae UFLA1 100, a genome-scale metabolic model of Azorhizobium doebereinerae UFLA1 100: 3 reactions and 4 genes.
The model file names no subsystems; reactions are grouped by the subsystem or pathway that their identifiers have in BiGG, VMH, KEGG or MetaCyc, so a group may be only a fragment of its pathway.

1. Formyl coa hydrolase, EC 3.1.2.10
   Formyl-CoA + H2O → CoA + Formate + H+  (cytosol)
   Genes: WP_029004104.1

2. Peroxidase (multiple substrates), EC 1.11.1.7
   Hydrogen peroxide + Methanol → Formaldehyde + 2 H2O  (cytosol)
   Genes: WP_029005424.1

3. Aldehyde dehydrogenase  formaldehyde  NAD, EC 1.2.1.46
   Formaldehyde + H2O + NAD+ → Formate + 2 H+ + NADH  (cytosol)
   Genes: WP_029003215.1 or WP_084539906.1

Genes: WP_029003215.1, WP_084539906.1, WP_029004104.1, WP_029005424.1

Subsystem: Redox Metabolism